MapMan bin: Coenzyme metabolism > tetrapyrrole biosynthesis > uroporphyrinogen III formation > porphobilinogen deaminase
Species: Oryza sativa Japonica Group
Database: MapMan bin assignment (MapMan store resource 541)
Identifier: 7.12.2.2
Parent bin: Coenzyme metabolism > tetrapyrrole biosynthesis > uroporphyrinogen III formation

Genes assigned to this bin (1):
- LOC4328432 (porphobilinogen deaminase, chloroplastic-like)
